A KEGG organism pathway
Organism: Phyllobacterium zundukense (Prokaryotes > Bacteria > Alphaproteobacteria > Phyllobacterium)
The steps and any description are KEGG's general ones. This genome's genes are matched to them by orthology.

[Reactions]
  Anthraniloyl-CoA => 2-Methylquinolin-4-ol. Anthraniloyl-CoA + 2 Malonyl-CoA <=> 2-Methylquinolin-4-ol + 3 CO2 + 3 CoA (R12049, EC 2.3.1.-). Catalysed by acyl carrier protein: BLM14_11335.
  Phosphoenolpyruvate <=> 3-Phosphonopyruvate (R00661, EC 5.4.2.9). Catalysed by phosphoenolpyruvate phosphomutase: BLM14_26360.

The pathway described above: Biosynthesis of various antibiotics - Phyllobacterium zundukense
KEGG pathway pht00998
Class: Metabolism > Biosynthesis of other secondary metabolites
